Phosphatidylethanolamine biosynthesis in Paenibacillus whitsoniae

Class: Phospholipid metabolism. Proteins placed by automatic annotation (unreviewed entries).

Sub-pathway: phosphatidylethanolamine from CDP-diacylglycerol
Step 2 of 2: phosphatidylserine decarboxylase (EC 4.1.1.65). Genes: psd (EJQ19_26610, A0A430J6H7)
  a 1,2-diacyl-sn-glycero-3-phospho-L-serine + H(+) = a 1,2-diacyl-sn-glycero-3-phosphoethanolamine + CO2 [RHEA:20828]
